Valine, leucine and isoleucine degradation in Aspergillus flavus (strain ATCC 200026 / FGSC A1120 / NRRL 3357 / JCM 12722 / SRRC 167)
Subsystem of Path2Models BMID000000140753, a genome-scale metabolic model of Aspergillus flavus (strain ATCC 200026 / FGSC A1120 / NRRL 3357 / JCM 12722 / SRRC 167). It holds 35 reactions and 45 genes.
The model assigns no subsystems; reactions are grouped by the KEGG pathway of their KEGG reaction, so a group may be only a fragment of its pathway. Arrows are two-way because the pipeline did not curate directions.

- acetoacetate + succinyl-CoA(5-) ⇌ acetoacetyl-CoA(4-) + succinate(2-) in the intracellular. succinyl-CoA:acetoacetate CoA-transferase (EC 2.8.3.5), encoded by AFLA_028740 or AFLA_052610 or AFLA_089310.
- CoA + acetoacetyl-CoA(4-) ⇌ 2 acetyl-CoA(4-) in the intracellular. Acetyl-CoA:acetyl-CoA C-acetyltransferase (EC 2.3.1.16, 2.3.1.9), encoded by AFLA_008310 or AFLA_012160.
- H(+) + CoA + (3S)-3-hydroxy-3-methylglutaryl-CoA(5-) ⇌ acetoacetyl-CoA(4-) + H2O + acetyl-CoA(4-) in the intracellular. acetyl-CoA:acetoacetyl-CoA C-acetyltransferase (thioester-hydrolysing, carboxymethyl-forming) (EC 2.3.3.10, 4.1.3.5), encoded by AFLA_032030 or AFLA_119710.
- acetoacetate + acetyl-CoA(4-) ⇌ (3S)-3-hydroxy-3-methylglutaryl-CoA(5-) in the intracellular. (S)-3-hydroxy-3-methylglutaryl-CoA acetoacetate-lyase (acetyl-CoA-forming) (EC 4.1.3.4), encoded by AFLA_070820 or AFLA_135360.
- H2O + 3-methylglutaconyl-CoA ⇌ (3S)-3-hydroxy-3-methylglutaryl-CoA(5-) in the intracellular. (S)-3-Hydroxy-3-methylglutaryl-CoA hydro-lyase (trans-3-methylglutaconyl-CoA-forming) (EC 4.2.1.18), encoded by AFLA_031150.
- CoA + 2-methylacetoacetyl-CoA(4-) ⇌ acetyl-CoA(4-) + propionyl-CoA(4-) in the intracellular. acetyl-CoA:propanoyl-CoA 2-C-acetyltransferase (EC 2.3.1.16, 2.3.1.9), encoded by AFLA_026950 or AFLA_073320.
- CoA + NAD(+) + (S)-methylmalonate semialdehyde ⇌ NADH(2-) + CO(2) + propionyl-CoA(4-) in the intracellular. (S)-Methylmalonate semialdehyde:NAD+ oxidoreductase (CoA-propanoylating) (EC 1.2.1.27), encoded by AFLA_051530.
- 2 H(+) + (S)-3-methyl-2-oxovalerate + Thiamine diphosphate ⇌ CO(2) + 2-Methyl-1-hydroxybutyl-TPP in the intracellular. R07603 (EC 1.2.4.4), encoded by AFLA_107590 or AFLA_128600 or AFLA_028090 or AFLA_043110.
- H(+) + [Dihydrolipoyllysine-residue (2-methylpropanoyl)transferase] S-(2-methylbutanoyl)dihydrolipoyllysine + Thiamine diphosphate ⇌ 2-Methyl-1-hydroxybutyl-TPP + Enzyme N6-(lipoyl)lysine in the intracellular. R07604 (EC 1.2.4.4), encoded by AFLA_107590 or AFLA_128600 or AFLA_028090 or AFLA_043110.
- H(+) + NADH(2-) + Enzyme N6-(lipoyl)lysine ⇌ dihydrolipoylprotein + NAD(+) in the intracellular. enzyme N6-(dihydrolipoyl)lysine:NAD+ oxidoreductase (EC 1.8.1.4), encoded by AFLA_043110 or AFLA_084130 or AFLA_084140 or AFLA_104010 or AFLA_028090 or AFLA_107590 or AFLA_128600 or AFLA_020040 or AFLA_021960 or AFLA_031570 or AFLA_035290 or AFLA_076680 or AFLA_089210 or AFLA_089560.
- dihydrolipoylprotein + 2-methylbutanoyl-CoA ⇌ CoA + [Dihydrolipoyllysine-residue (2-methylpropanoyl)transferase] S-(2-methylbutanoyl)dihydrolipoyllysine in the intracellular. (S)-2-methylbutanoyl-CoA:enzyme N6-(dihydrolipoyl)lysine S-(2-methylbutanoyl)transferase (EC 2.3.1.168), encoded by AFLA_028090 or AFLA_043110 or AFLA_107590 or AFLA_128600.
- dihydrolipoylprotein + isobutyryl-CoA ⇌ CoA + [Dihydrolipoyllysine-residue (2-methylpropanoyl)transferase] S-(2-methylpropanoyl)dihydrolipoyllysine in the intracellular. 2-methylpropanoyl-CoA:enzyme N6-(dihydrolipoyl)lysine S-(2-methylpropanoyl)transferase (EC 2.3.1.168), encoded by AFLA_028090.
- H(+) + [Dihydrolipoyllysine-residue (2-methylpropanoyl)transferase] S-(2-methylpropanoyl)dihydrolipoyllysine + Thiamine diphosphate ⇌ 2-Methyl-1-hydroxypropyl-TPP + Enzyme N6-(lipoyl)lysine in the intracellular. R07600 (EC 1.2.4.4), encoded by AFLA_107590 or AFLA_128600.
- 2 H(+) + 3-methyl-2-oxobutanoate + Thiamine diphosphate ⇌ CO(2) + 2-Methyl-1-hydroxypropyl-TPP in the intracellular. R07599 (EC 1.2.4.4), encoded by AFLA_107590 or AFLA_128600.
- 2 H(+) + 4-methyl-2-oxopentanoate + Thiamine diphosphate ⇌ CO(2) + 3-Methyl-1-hydroxybutyl-TPP in the intracellular. R07601 (EC 1.2.4.4), encoded by AFLA_107590 or AFLA_128600.
- H(+) + [Dihydrolipoyllysine-residue (2-methylpropanoyl)transferase] S-(3-methylbutanoyl)dihydrolipoyllysine + Thiamine diphosphate ⇌ 3-Methyl-1-hydroxybutyl-TPP + Enzyme N6-(lipoyl)lysine in the intracellular. R07602 (EC 1.2.4.4), encoded by AFLA_107590 or AFLA_128600.
- dihydrolipoylprotein + isovaleryl-CoA ⇌ CoA + [Dihydrolipoyllysine-residue (2-methylpropanoyl)transferase] S-(3-methylbutanoyl)dihydrolipoyllysine in the intracellular. 3-methylbutanoyl-CoA:enzyme N6-(dihydrolipoyl)lysine S-(3-methylbutanoyl)transferase (EC 2.3.1.168), encoded by AFLA_028090.
- 3-hydroxy-2-isobutyrate + NAD(+) ⇌ H(+) + NADH(2-) + (S)-methylmalonate semialdehyde in the intracellular. 3-Hydroxy-2-methylpropanoate:NAD+ oxidoreductase (EC 1.1.1.31, 1.1.1.35), encoded by AFLA_040900 or AFLA_109320 or AFLA_119960.
- H2O + NAD(+) + (S)-methylmalonate semialdehyde ⇌ 2 H(+) + NADH(2-) + methylmalonate(2-) in the intracellular. (S)-Methylmalonate semialdehyde:NAD+ oxidoreductase (EC 1.2.1.3), encoded by AFLA_057740 or AFLA_108790.
- H(+) + NADH(2-) + 2-methylacetoacetyl-CoA(4-) ⇌ (2S,3S)-3-hydroxy-2-methylbutanoyl-CoA(4-) + NAD(+) in the intracellular. (2S,3S)-3-hydroxy-2-methylbutanoyl-CoA:NAD+ oxidoreductase (EC 1.1.1.178, 1.1.1.35), encoded by AFLA_040900.
- H2O + 2-methylbut-2-enoyl-CoA ⇌ (2S,3S)-3-hydroxy-2-methylbutanoyl-CoA(4-) in the intracellular. (2S,3S)-3-Hydroxy-2-methylbutanoyl-CoA hydro-liase (EC 4.2.1.17), encoded by AFLA_043610.
- H(+) + NADH(2-) + NH4(+) + 4-methyl-2-oxopentanoate ⇌ L-leucine zwitterion + H2O + NAD(+) in the intracellular. L-leucine:NAD+ oxidoreductase (deaminating) (EC 1.4.1.9), encoded by AFLA_038620 or AFLA_044190 or AFLA_081880 or AFLA_105570 or AFLA_113800.
- 4-methyl-2-oxopentanoate + L-glutamate ⇌ L-leucine zwitterion + 2-oxoglutarate in the intracellular. L-Leucine:2-oxoglutarate aminotransferase (EC 2.6.1.42, 2.6.1.6, 2.6.1.67), encoded by AFLA_038620 or AFLA_044190 or AFLA_081880 or AFLA_105570 or AFLA_113800.
- 3-methyl-2-oxobutanoate + L-glutamate ⇌ L-valine zwitterion + 2-oxoglutarate in the intracellular. L-Valine:2-oxoglutarate aminotransferase (EC 2.6.1.42, 2.6.1.6), encoded by AFLA_038620 or AFLA_044190 or AFLA_081880 or AFLA_105570 or AFLA_113800.
- 2-oxoglutarate + L-isoleucine zwitterion ⇌ (S)-3-methyl-2-oxovalerate + L-glutamate in the intracellular. L-Isoleucine:2-oxoglutarate aminotransferase (EC 2.6.1.42, 2.6.1.67), encoded by AFLA_038620 or AFLA_044190 or AFLA_081880 or AFLA_105570 or AFLA_113800.
- H2O + L-isoleucine zwitterion + dioxygen ⇌ NH4(+) + hydrogen peroxide + (S)-3-methyl-2-oxovalerate in the intracellular. L-Isoleucine:oxygen oxidoreductase (deaminating) (EC 1.4.3.2), encoded by AFLA_038620 or AFLA_044190 or AFLA_081880 or AFLA_105570 or AFLA_113800.
- H(+) + NADH(2-) + NH4(+) + 3-methyl-2-oxobutanoate ⇌ L-valine zwitterion + H2O + NAD(+) in the intracellular. L-Valine:NAD+ oxidoreductase(deaminating) (EC 1.4.1.23, 1.4.1.9), encoded by AFLA_038620 or AFLA_044190 or AFLA_081880 or AFLA_105570 or AFLA_113800.
- 2-oxoglutarate + (S)-3-aminoisobutyric acid zwitterion ⇌ L-glutamate + (S)-methylmalonate semialdehyde in the intracellular. L-3-amino-isobutanoate:2-oxoglutarate aminotransferase (EC 2.6.1.22), encoded by AFLA_056670.
- H(+) + ADP + phosphate + 3-methylglutaconyl-CoA ⇌ ATP + 3-methylbut-2-enoyl-CoA + bicarbonate in the intracellular. 3-Methylcrotonoyl-CoA:carbon-dioxide ligase (ADP-forming) (EC 6.4.1.4), encoded by AFLA_099250 or AFLA_099280.
- H2O + 3-methylbut-2-enoyl-CoA ⇌ 3-hydroxyisovaleryl-CoA in the intracellular. 3-Hydroxyisopentyl-CoA hydro-lyase (EC 4.2.1.17), encoded by AFLA_043610.
- H(+) + isovaleryl-CoA + FAD ⇌ H(+) + FADH2 + 3-methylbut-2-enoyl-CoA in the intracellular. 3-methylbutanoyl-CoA:(acceptor) 2,3-oxidoreductase (EC 1.3.8.4, 1.3.8.7, 1.3.99.10, 1.3.99.3), encoded by AFLA_099270 or AFLA_049020 or AFLA_077410.
- H2O + methacrylyl-CoA ⇌ (S)-3-hydroxyisobutyryl-CoA in the intracellular. (S)-3-Hydroxyisobutyryl-CoA hydro-lyase (EC 4.2.1.17), encoded by AFLA_043610.
- H2O + (S)-3-hydroxyisobutyryl-CoA ⇌ H(+) + CoA + 3-hydroxy-2-isobutyrate in the intracellular. (S)-3-Hydroxyisobutyryl-CoA hydrolase (EC 3.1.2.4), encoded by AFLA_093960.
- AH2 + methacrylyl-CoA ⇌ isobutyryl-CoA + an oxidized electron acceptor in the intracellular. 2-methylpropanoyl-CoA:(acceptor) 2,3-oxidoreductase (EC 1.3.8.1, 1.3.8.7, 1.3.99.-, 1.3.99.12), encoded by AFLA_049020 or AFLA_077410.
- AH2 + 2-methylbut-2-enoyl-CoA ⇌ 2-methylbutanoyl-CoA + an oxidized electron acceptor in the intracellular. (S)-2-methylbutanoyl-CoA:acceptor 2,3-oxidoreductase (EC 1.3.8.1, 1.3.8.7, 1.3.99.12, 1.3.99.2, 1.3.99.3), encoded by AFLA_049020 or AFLA_077410.